One subsystem of AGORA2 Alistipes indistinctus YIT 12060, a genome-scale metabolic model of Alistipes indistinctus YIT 12060, version 2.01: 24 reactions and 15 genes.

1. dihydroxy-acid dehydratase (2,3-dihydroxy-3-methylbutanoate), EC 4.2.1.9
   (R)-2,3-Dihydroxy-3-methylbutanoate → 3-methyl-2-oxobutanoate + Water  (cytosol)
   Genes: 742725.3.1371.peg
   MetaNetX MNXR68691

2. 3-methyl-2-oxobutanoate synthase, EC 2.3.3.13, 4.1.3.12
   3-Carboxy-3-hydroxy-4-methylpentanoate + Coenzyme A + proton ⇌ 3-methyl-2-oxobutanoate + Acetyl-CoA + Water  (cytosol)
   Genes: 742725.3.2299.peg
   MetaNetX MNXR3135

3. Valine Transaminase, EC 2.6.1.42, 2.6.1.6
   2-Oxoglutarate + L-valine ⇌ 3-methyl-2-oxobutanoate + L-glutamate  (cytosol)
   Genes: 742725.3.715_18.peg
   KEGG R01214; MetaNetX MNXR96230

4. Isoleucine Transaminase, EC 2.6.1.42
   2-Oxoglutarate + L-isoleucine ⇌ 3-methyl-2-oxopentanoate + L-glutamate  (cytosol)
   Genes: 742725.3.715_18.peg
   Rhea 24804; KEGG R02199; MetaNetX MNXR96228

5. 2-oxoisovalerate dehydrogenase (acylating; 3-methyl-2-oxopentanoate), EC 1.2.1.25
   3-methyl-2-oxopentanoate + Coenzyme A + Nicotinamide adenine dinucleotide → 2-methylbutanoyl-CoA(4-) + Carbon dioxide + Nicotinamide adenine dinucleotide - reduced  (cytosol)
   MetaNetX MNXR79602

6. Leucine Transaminase, EC 2.6.1.42, 2.6.1.6, 2.6.1.67
   2-Oxoglutarate + L-leucine ⇌ 4-methyl-2-oxopentanoate + L-glutamate  (cytosol)
   Genes: 742725.3.715_18.peg
   Rhea 18324; KEGG R01090; MetaNetX MNXR96229

7. 2-oxoisovalerate dehydrogenase (acylating; 4-methyl-2-oxopentaoate), EC 1.2.1.25
   4-methyl-2-oxopentanoate + Coenzyme A + Nicotinamide adenine dinucleotide ⇌ Carbon dioxide + Isovaleryl-CoA + Nicotinamide adenine dinucleotide - reduced  (cytosol)
   MetaNetX MNXR3955

8. citramalate synthase
   Acetyl-CoA + Water + Pyruvate → (R)-2-Methylmalate + Coenzyme A + proton  (cytosol)
   Genes: 742725.3.2296.peg

9. (2R,3S)-3-methylmalate:NAD+ oxidoreductase
   D-erythro-3-Methylmalate + Nicotinamide adenine dinucleotide → 2-Oxobutanoate + Carbon dioxide + Nicotinamide adenine dinucleotide - reduced  (cytosol)
   Genes: 742725.3.1381.peg

10. (S)-2-Aceto-2-hydroxybutanoate pyruvate-lyase (carboxylating), EC 2.2.1.6
   2-Oxobutanoate + Hydroxy ethyl Thiamin diphosphate ⇌ (S)-2-Aceto-2-hydroxybutanoate + Thiamine diphosphate  (cytosol)
   Genes: 742725.3.1369_7.peg or 742725.3.1370_6.peg
   MetaNetX MNXR79679

11. (S)-2-Aceto-2-hydroxybutanoate isomerase, EC 1.1.1.86, 5.4.99.3
   (S)-2-Aceto-2-hydroxybutanoate ⇌ (R)-3-Hydroxy-3-methyl-2-oxopentanoate  (cytosol)
   Genes: g.27472.CDS.1322 or g.27472.CDS.1322
   MetaNetX MNXR76597

12. (R)-2,3-Dihydroxy-3-methylpentanoate:NADP+ oxidoreductase, EC 1.1.1.86
   (R)-2,3-Dihydroxy-3-methylpentanoate + Nicotinamide adenine dinucleotide phosphate ⇌ (R)-3-Hydroxy-3-methyl-2-oxopentanoate + proton + Nicotinamide adenine dinucleotide phosphate - reduced  (cytosol)
   Genes: g.27472.CDS.1322 or g.27472.CDS.1322
   MetaNetX MNXR83171

13. ketol-acid reductoisomerase (2-Acetolactate), EC 1.1.1.86
   (S)-2-Aceto-2-hydroxybutanoate + proton + Nicotinamide adenine dinucleotide phosphate - reduced ⇌ (R)-2,3-Dihydroxy-3-methylpentanoate + Nicotinamide adenine dinucleotide phosphate  (cytosol)
   Genes: 742725.3.1368.peg

14. Dihydroxy-acid dehydratase (2,3-dihydroxy-3-methylpentanoate), EC 4.2.1.9
   (R)-2,3-Dihydroxy-3-methylpentanoate → 3-methyl-2-oxopentanoate + Water  (cytosol)
   Genes: 742725.3.1371.peg
   MetaNetX MNXR79704

15. pyruvatethiamin diphosphate acetaldehydetransferase, EC 2.2.1.6
   proton + Pyruvate + Thiamine diphosphate → Carbon dioxide + Hydroxy ethyl Thiamin diphosphate  (cytosol)
   Genes: 742725.3.peg.1369 or 742725.3.peg.1370
   MetaNetX MNXR73600

16. 2-Acetolactate pyruvate-lyase (carboxylating), EC 2.2.1.6
   (S)-2-Acetolactate + Thiamine diphosphate ⇌ Hydroxy ethyl Thiamin diphosphate + Pyruvate  (cytosol)
   Genes: 742725.3.1369_7.peg or 742725.3.1370_6.peg
   MetaNetX MNXR70454

17. 3-isopropylmalate dehydrogenase (EC 1.1.1.85)
   3-Carboxy-2-hydroxy-4-methylpentanoate + Nicotinamide adenine dinucleotide ⇌ 3-Carboxy-4-methyl-2-oxopentanoate + proton + Nicotinamide adenine dinucleotide - reduced  (cytosol)
   Genes: 742725.3.1381.peg
   MetaNetX MNXR3132

18. 2-Oxo-4-methyl-3-carboxypentanoate decarboxylation, EC 1.1.1.85
   3-Carboxy-4-methyl-2-oxopentanoate + proton → 4-methyl-2-oxopentanoate + Carbon dioxide  (cytosol)
   MetaNetX MNXR3962

19. 3-isopropylmalate dehydratase, EC 4.2.1.33
   3-Carboxy-2-hydroxy-4-methylpentanoate ⇌ 2-Isopropylmaleate + Water  (cytosol)
   Genes: 742725.3.2297_16.peg or 742725.3.2298_15.peg
   MetaNetX MNXR3134

20. 2-isopropylmalate hydratase, EC 4.2.1.33
   2-Isopropylmaleate + Water ⇌ 3-Carboxy-3-hydroxy-4-methylpentanoate  (cytosol)
   Genes: 742725.3.2297_16.peg or 742725.3.2298_15.peg
   MetaNetX MNXR3133

21. ketol-acid reductoisomerase (2,3-dihydroxy-3-methylbutanoate), EC 1.1.1.86
   (R)-2,3-Dihydroxy-3-methylbutanoate + Nicotinamide adenine dinucleotide phosphate ⇌ (S)-2-Acetolactate + proton + Nicotinamide adenine dinucleotide phosphate - reduced  (cytosol)
   Genes: 742725.3.1368.peg
   MetaNetX MNXR69294

22. (S)-2-Acetolactate isomerase, EC 5.4.99.3, 1.1.1.86
   (S)-2-Acetolactate ⇌ 2-Oxo-3-hydroxyisovalerate  (cytosol)
   Genes: 742725.3.1368.peg
   MetaNetX MNXR74397

23. ketol-acid reductoisomerase (2,3-dihydroxy-3-methylbutanoate), EC 1.1.1.86
   (R)-2,3-Dihydroxy-3-methylbutanoate + Nicotinamide adenine dinucleotide phosphate ⇌ 2-Oxo-3-hydroxyisovalerate + proton + Nicotinamide adenine dinucleotide phosphate - reduced  (cytosol)
   Genes: 742725.3.1368.peg
   MetaNetX MNXR74267

24. Methylmalonyl Coenzyme A Decarboxylase, EC 4.1.1.9
   proton + (S)-methylmalonyl-CoA(5-) → Carbon dioxide + Propanoyl-CoA  (cytosol)
   Genes: g.27472.CDS.229 or g.27472.CDS.407
   MetaNetX MNXR74464

Subsystem: Valine, leucine, and isoleucine metabolism